Aminobenzoate degradation - Pseudolactococcus raffinolactis
KEGG pathway lrn00627
Organism: Pseudolactococcus raffinolactis (Prokaryotes > Bacteria > Bacilli > Pseudolactococcus)
Genes are placed on KEGG's reference pathway by orthology. The organism may not use every step.
Class: Metabolism > Xenobiotics biodegradation and metabolism

## Reactions
Benzoyl phosphate => Benzoate. Benzoyl phosphate + H2O <=> Benzoate + Orthophosphate (R01421, EC 3.6.1.7). Catalysed by acylphosphatase: CMV25_02020.
Benzamide => Benzoate. Benzamide + H2O <=> Benzoate + Ammonia (R05590, EC 3.5.1.4). Catalysed by amidase: CMV25_05710.
